Ribosome biogenesis in eukaryotes - Gilvimarinus japonicus
KEGG pathway gjp03008
Organism: Gilvimarinus japonicus (Prokaryotes > Bacteria > other Gammaproteobacteria > Gilvimarinus)
Derived from the reference map by orthology, which does not show that the pathway is active here.
Only part of this genome's gene assignments is listed here.
Class: Genetic Information Processing > Translation

Ribosomes are the cellular factories responsible for making proteins. In eukaryotes, ribosome biogenesis involves the production and correct assembly of four rRNAs and about 80 ribosomal proteins. It requires hundreds of factors not present in the mature particle. In the absence of these proteins, ribosome biogenesis is stalled and cell growth is terminated even under optimal growth conditions. The primary pre-rRNA transcript is assembled into the 90S pre-ribosome, which contains both 40S and 60S assembly factors. Within this complex, the pre-rRNA is cleaved. pre-60S ribosomes are subjected to several sequential processing steps in the nucleoplasm involving numerous assembly intermediates before it is exported to the cytoplasm and matured into the 60S ribosomal subunit. The pre-40S ribosome is matured to the small ribosomal subunit in the cytoplasm by cleavage.

Genes:
* rnc (R50076_14060): ribonuclease III [K03685; EC 3.1.26.3]
* orn (R50076_29350): oligoribonuclease [K13288; EC 3.1.-.-]
